Pentose phosphate pathway in Babesia bigemina

Class: Carbohydrate degradation. Proteins placed by automatic annotation (unreviewed entries).

Sub-pathway: D-ribose 5-phosphate from D-ribulose 5-phosphate (non-oxidative stage)
Step 1 of 1: ribose-5-phosphate isomerase (EC 5.3.1.6). Genes: BBBOND_0304000 (A0A061D708)
  aldehydo-D-ribose 5-phosphate = D-ribulose 5-phosphate [RHEA:14657]

Sub-pathway: D-ribulose 5-phosphate from D-glucose 6-phosphate (oxidative stage)
Step 3 of 3: phosphogluconate dehydrogenase (NADP(+)-dependent, decarboxylating) (EC 1.1.1.44). Genes: BBBOND_0211100 (A0A061D5X3)
  6-phospho-D-gluconate + NADP(+) = D-ribulose 5-phosphate + CO2 + NADPH [RHEA:10116]
